Gut microbiome atlas model msp_1010: genome-scale metabolic model of unclassified Lachnospiraceae (metagenomic species pangenome msp_1010)
An automatically built model of a metagenomic species pangenome from the Human Gut Microbiome Atlas. It has no gene rules.

The model has 1455 reactions, 1416 metabolites and 0 genes. Metabolites by compartment: cytosol 1272, boundary 143, extracellularC 1.
The model file names no subsystems; reactions are grouped by the subsystem or pathway that their identifiers have in BiGG, VMH, KEGG or MetaCyc, so a group may be only a fragment of its pathway.

Subsystems (reactions, genes):
- Reactions with no subsystem: 410, 0
- Transport: 154, 0
- Exchange and demand reactions: 135, 0
- Purine metabolism: 62, 0
- Pyrimidine metabolism: 45, 0
- Cysteine and methionine metabolism: 33, 0
- Fatty acid biosynthesis: 33, 0
- Arginine and proline metabolism: 22, 0
- Glycine, serine and threonine metabolism: 21, 0
- Galactose metabolism: 19, 0
- Porphyrin and chlorophyll metabolism: 18, 0
- Phenylalanine, tyrosine and tryptophan biosynthesis: 18, 0
- Glycolysis / Gluconeogenesis: 17, 0
- Amino sugar and nucleotide sugar metabolism: 17, 0
- Nicotinate and nicotinamide metabolism: 17, 0
- Alanine, aspartate and glutamate metabolism: 17, 0
- Aminoacyl-tRNA biosynthesis: 17, 0
- Lysine biosynthesis: 16, 0
- Terpenoid backbone biosynthesis: 16, 0
- Starch and sucrose metabolism: 15, 0
- One carbon pool by folate: 14, 0
- Pentose phosphate pathway: 13, 0
- Pantothenate and CoA biosynthesis: 12, 0
- Folate biosynthesis: 12, 0
- Valine, leucine and isoleucine biosynthesis: 12, 0
- Pentose and glucuronate interconversions: 11, 0
- Glycerolipid metabolism: 11, 0
- Riboflavin metabolism: 10, 0
- Pyruvate metabolism: 10, 0
- Thiamine metabolism: 10, 0
- Ubiquinone and other terpenoid-quinone biosynthesis: 9, 0
- Histidine metabolism: 9, 0
- Peptidoglycan biosynthesis: 9, 0
- Drug metabolism - other enzymes: 9, 0
- Glyoxylate and dicarboxylate metabolism: 8, 0
- Fructose and mannose metabolism: 8, 0
- Propanoate metabolism: 8, 0
- Nitrogen metabolism: 7, 0
- Vitamin B6 metabolism: 7, 0
- Citrate cycle (TCA cycle): 7, 0
- Tryptophan metabolism: 7, 0
- Phenylalanine metabolism: 6, 0
- Streptomycin biosynthesis: 6, 0
- Methane metabolism: 6, 0
- Butanoate metabolism: 6, 0
- Benzoate degradation: 6, 0
- Glycerophospholipid metabolism: 5, 0
- Valine, leucine and isoleucine degradation: 5, 0
- Sphingolipid metabolism: 5, 0
- Cyanoamino acid metabolism: 5, 0
- Chloroalkane and chloroalkene degradation: 5, 0
- Primary bile acid biosynthesis: 4, 0
- Taurine and hypotaurine metabolism: 3, 0
- D-Glutamine and D-glutamate metabolism: 3, 0
- Lysine degradation: 3, 0
- Glutathione metabolism: 3, 0
- Sulfur metabolism: 3, 0
- Phosphonate and phosphinate metabolism: 3, 0
- D-Alanine metabolism: 2, 0
- Synthesis and degradation of ketone bodies: 2, 0
- Carbon fixation in photosynthetic organisms: 2, 0
- Biotin metabolism: 2, 0
- Tyrosine metabolism: 2, 0
- Inositol phosphate metabolism: 2, 0
- L-idonate degradation: 2, 0
- Ascorbate and aldarate metabolism: 2, 0
- Lipopolysaccharide biosynthesis: 2, 0
- Selenocompound metabolism: 2, 0
- Phenylpropanoid biosynthesis: 2, 0
- Styrene degradation: 2, 0
- Aminobenzoate degradation: 2, 0
- Naphthalene degradation: 2, 0
- Fatty Acid Degradation: 2, 0
- (aminomethyl)phosphonate degradation: 1, 0
- pyruvate fermentation to acetate and lactate I: 1, 0
- superoxide radicals degradation: 1, 0
- glucose and glucose-1-phosphate degradation: 1, 0
- superpathway of chorismate metabolism: 1, 0
- S-methyl-5-thio-alpha-D-ribose 1-phosphate degradation II: 1, 0
- pentose phosphate pathway (oxidative branch) I: 1, 0
- beta-Alanine metabolism: 1, 0
- glycerol degradation V: 1, 0
- choline-O-sulfate degradation: 1, 0
- Toluene degradation: 1, 0
- succinoglycan biosynthesis: 1, 0
- sedoheptulose bisphosphate bypass: 1, 0
- L-lysine biosynthesis I: 1, 0
- methylglyoxal degradation VI: 1, 0
- superpathway of seleno-compound metabolism: 1, 0
- D-Arginine and D-ornithine metabolism: 1, 0
- lactose degradation II: 1, 0
- Chlorocyclohexane and chlorobenzene degradation: 1, 0
- poly(ribitol phosphate) wall teichoic acid biosynthesis I (B. subtilis): 1, 0
- Limonene and pinene degradation: 1, 0
- Isoflavonoid biosynthesis: 1, 0
- Biosynthesis of ansamycins: 1, 0
- colanic acid building blocks biosynthesis: 1, 0
- hydrogen oxidation II (aerobic, NAD): 1, 0
- N-Glycan biosynthesis: 1, 0
- S-adenosyl-L-methionine cycle I: 1, 0
- Ether lipid metabolism: 1, 0
- Glycosphingolipid biosynthesis - ganglio series: 1, 0
- Penicillin and cephalosporin biosynthesis: 1, 0
- hydrogen oxidation III (anaerobic, NADP): 1, 0
- UREA CYCLE: 1, 0
- vancomycin resistance I: 1, 0
- Biosynthesis of unsaturated fatty acids: 1, 0
- Lipoic acid metabolism: 1, 0
- enterobacterial common antigen biosynthesis: 1, 0
- superpathway of fatty acid biosynthesis II (plant): 1, 0
- superpathway of branched chain amino acid biosynthesis: 1, 0
- spermine and spermidine degradation I: 1, 0
- superpathway of phospholipid biosynthesis I (bacteria): 1, 0
- sulfide oxidation III (persulfide dioxygenase): 1, 0
- ATP biosynthesis: 1, 0
- L-leucine degradation I: 1, 0

Biomass reaction Biomass_Bacteria: 54.613 H2O + 59.98 ATP + 0.001787 NAD + 4.5e-05 NADH + 0.000335 NADPH + 0.000112 NADP + 0.000168 CoA + 0.01128 NH3 + 0.000223 FAD + 0.000223 Pyridoxal phosphate + 0.000223 S-Adenosyl-L-methionine + 0.000279 Acetyl-CoA + 0.2557 L-Glutamate + 0.000223 Heme + 0.003008 Mn2+ + 0.5953 Glycine + 0.003008 Zn2+ + 0.4991 L-Alanine + 0.2091 GTP + 0.3334 L-Lysine + 0.2342 L-Aspartate + 0.000223 GSH + 0.00376 Sulfate + 0.2874 L-Arginine + 0.1298 CTP + 0.2557 L-Glutamine + 0.2097 L-Serine + 0.000223 TPP + 0.003008 Cu2+ + 0.1493 L-Methionine + 0.1401 UTP + 0.004512 Ca2+ + 0.05523 L-Tryptophan + 0.18 L-Phenylalanine + 0.134 L-Tyrosine + 3.1e-05 Malonyl-CoA + 9.8e-05 Succinyl-CoA + 0.08899 L-Cysteine + 0.000223 Tetrahydrofolate + 0.004512 Cl- + 0.4378 L-Leucine + 0.02481 dATP + 0.03327 Putrescine + 0.0921 L-Histidine + 0.000223 5-10-Methylenetetrahydrofolate + 0.2148 L-Proline + 0.2342 L-Asparagine + 0.003008 Co2+ + 0.4119 L-Valine + 0.2465 L-Threonine + 0.000223 10-Formyltetrahydrofolate + 0.000223 Chorismate + 0.000223 Riboflavin + 0.02561 dGTP + 0.007519 Mg + 0.006744 Spermidine + 0.2823 L-Isoleucine + 0.000223 5-Methyltetrahydrofolate + 0.02561 dCTP + 0.02481 TTP + 0.000223 Siroheme + 5.5e-05 Bactoprenyl diphosphate + 0.006767 Fe2+ + 0.006767 fe3 + 0.001345 two linked disacharide tripeptide murein units (uncrosslinked, middle of chain) + 0.000605 two disacharide linked murein units, tripeptide crosslinked tetrapeptide (A2pm->D-ala) (middle of chain) + 0.005381 two linked disacharide tetrapeptide murein units (uncrosslinked, middle of chain) + 0.005448 two disacharide linked murein units, tetrapeptide corsslinked tetrapeptide (A2pm->D-ala) (middle of chain) + 0.000673 three disacharide linked murein units (tetrapeptide crosslinked tetrapeptide (A2pm->D-ala) & tetrapeptide corsslinked tetrapeptide (A2pm->D-ala)) (middle of chain) => 59.81 ADP + 58.8062 Phosphate + 0.7498 PPi + 59.81 H+ + Biomass